Enzyme classification > EC_1 oxidoreductases > EC_1 > 10 oxidoreductase acting on diphenol or related substance as donor
Arabidopsis thaliana, MapMan bin assignment (Mercator4 X4, Ensembl Plants 39)

Identifier: 50.1.10
Parent bin: Enzyme classification > EC_1 oxidoreductases

Genes assigned to this bin (24):
sks16, sks10, LAC13, SKS2, LAC14, LAC7, sks14, sks3, sks18, sks8, AT5G01050, LAC6, SKU5, LAC1, TT10, sks13, SKS1, sks7, AT4G39830, sks15, LAC8, AT5G21100, AT5G21105, sks9
